Organism: Sequoiadendron giganteum
Source: MapMan bin assignment (PLAZA 5.0)

Factor (1):
SEGI_38041

MapMan bin: Chromatin organisation > nucleosome remodeling > other chromatin remodeling activities > SMARCAL1-like group
Identifier: 12.4.8.4
Parent bin: Chromatin organisation > nucleosome remodeling > other chromatin remodeling activities
Child terms with annotated genes: Chromatin organisation > nucleosome remodeling > other chromatin remodeling activities > SMARCAL1-like group > chromatin remodeling factor (SMARCAL1) (1)
